Amino sugar and nucleotide sugar metabolism - Tenacibaculum todarodis
KEGG pathway ten00520
Organism: Tenacibaculum todarodis (Prokaryotes > Bacteria > Bacteroidota > Tenacibaculum)
Genes are placed on KEGG's reference pathway by orthology. The organism may not use every step.
Class: Metabolism > Glycan biosynthesis and metabolism

GDP-Man biosynthesis, Fru-6P => GDP-Man (module M01000, complete in this genome):
1) D-Fructose 6-phosphate <=> D-Mannose 6-phosphate. D-Mannose 6-phosphate <=> D-Fructose 6-phosphate (R00772, EC 5.3.1.8). Catalysed by mannose-6-phosphate isomerase: LPB136_06600.
2) D-Mannose 6-phosphate <=> D-Mannose 1-phosphate (R01818, EC 5.4.2.8). Catalysed by phosphomannomutase: LPB136_01860.
3) D-Mannose 1-phosphate <=> GDP-mannose. GTP + D-Mannose 1-phosphate <=> Diphosphate + GDP-mannose (R00885, EC 2.7.7.13). Catalysed by mannose-1-phosphate guanylyltransferase: LPB136_00480.

UDP-MurNAc biosynthesis, Fru-6P => UDP-MurNAc (module M00995, partly present):
1) D-Fructose 6-phosphate => D-Glucosamine 6-phosphate. L-Glutamine + D-Fructose 6-phosphate <=> L-Glutamate + D-Glucosamine 6-phosphate (R00768, EC 2.6.1.16). Catalysed by glutamine---fructose-6-phosphate transaminase (isomerizing): LPB136_10300.
2) D-Glucosamine 6-phosphate <=> alpha-D-Glucosamine 1-phosphate. Reaction R02060. No gene is listed for this step.
3) alpha-D-Glucosamine 1-phosphate => N-Acetyl-alpha-D-glucosamine 1-phosphate. Reaction R05332. No gene is listed for this step.
4) N-Acetyl-alpha-D-glucosamine 1-phosphate => UDP-N-acetyl-alpha-D-glucosamine. Reaction R00416. No gene is listed for this step.
5) UDP-N-acetyl-alpha-D-glucosamine => UDP-N-acetyl-3-(1-carboxyvinyl)-D-glucosamine. Phosphoenolpyruvate + UDP-N-acetyl-alpha-D-glucosamine <=> UDP-N-acetyl-3-(1-carboxyvinyl)-D-glucosamine + Orthophosphate (R00660, EC 2.5.1.7). Catalysed by UDP-N-acetylglucosamine 1-carboxyvinyltransferase: LPB136_03185.
6) UDP-N-acetyl-3-(1-carboxyvinyl)-D-glucosamine => UDP-N-acetylmuramate. UDP-N-acetylmuramate + NAD+ <=> UDP-N-acetyl-3-(1-carboxyvinyl)-D-glucosamine + NADH + H+ (R03191, EC 1.3.1.98). Catalysed by UDP-N-acetylmuramate dehydrogenase: LPB136_05170. Alternatively: UDP-N-acetylmuramate + NADP+ <=> UDP-N-acetyl-3-(1-carboxyvinyl)-D-glucosamine + NADPH + H+ (R03192, EC 1.3.1.98). Catalysed by UDP-N-acetylmuramate dehydrogenase: LPB136_05170.

Further reactions:
- 1,6-Anhydro-N-acetyl-beta-muramate => N-Acetylmuramic acid 6-phosphate. ATP + 1,6-Anhydro-N-acetyl-beta-muramate + H2O <=> ADP + N-Acetylmuramic acid 6-phosphate (R12755, EC 2.7.1.170). Catalysed by anhydro-N-acetylmuramic acid kinase: LPB136_06675.
- alpha-D-Glucose 6-phosphate <=> D-Glucose 1-phosphate. D-Glucose 1-phosphate <=> alpha-D-Glucose 6-phosphate (R00959, EC 5.4.2.2). Catalysed by phosphoglucomutase: LPB136_02975.
- UDP-glucose => UDP-glucuronate. UDP-glucose + H2O + 2 NAD+ <=> UDP-glucuronate + 2 NADH + 2 H+ (R00286, EC 1.1.1.22). Catalysed by UDPglucose 6-dehydrogenase: LPB136_06620.
- UDP-glucose <=> UDP-alpha-D-galactose (R00291, EC 5.1.3.2). Catalysed by UDP-glucose 4-epimerase: LPB136_07825.
- UDP-N-acetyl-alpha-D-glucosamine <=> UDP-N-acetyl-D-galactosamine (R00418, EC 5.1.3.7). Catalysed by UDP-N-acetylglucosamine/UDP-N-acetyl-alpha-D-glucosaminouronate 4-epimerase: LPB136_06630.
- UDP-N-acetyl-alpha-D-glucosamine <=> UDP-N-acetyl-D-mannosamine (R00420, EC 5.1.3.14). Catalysed by UDP-N-acetylglucosamine 2-epimerase (non-hydrolysing): LPB136_04665, LPB136_06595.
- Chitobiose => N-Acetyl-D-glucosamine. Chitobiose + H2O <=> 2 N-Acetyl-D-glucosamine (R00022, EC 3.2.1.52). Catalysed by beta-N-acetylhexosaminidase: LPB136_00910.
- N-Acetylmuramic acid 6-phosphate <=> N-Acetyl-D-glucosamine 6-phosphate. (R)-Lactate + N-Acetyl-D-glucosamine 6-phosphate <=> N-Acetylmuramic acid 6-phosphate + H2O (R08555, EC 4.2.1.126). Catalysed by N-acetylmuramic acid 6-phosphate etherase: LPB136_05735.
- alpha-D-Glucose 6-phosphate <=> beta-D-Fructose 6-phosphate (R02740, EC 5.3.1.9). Catalysed by glucose-6-phosphate isomerase: LPB136_09980.
- alpha-D-Glucose 6-phosphate <=> D-Fructose 6-phosphate (R13199, EC 5.3.1.9). Catalysed by glucose-6-phosphate isomerase: LPB136_09980.
- D-Glucose 1-phosphate => dTDP-glucose. dTTP + D-Glucose 1-phosphate <=> Diphosphate + dTDP-glucose (R02328, EC 2.7.7.24). Catalysed by glucose-1-phosphate thymidylyltransferase: LPB136_10915, LPB136_10995.

Compounds on the reference map, across all species:
UDP-glucose; D-Glucose; UDP-N-acetyl-alpha-D-glucosamine; UDP-alpha-D-galactose; D-Fructose 6-phosphate; D-Fructose; GDP-mannose; D-Glucose 1-phosphate; N-Acetyl-D-glucosamine; D-Mannose; UDP-glucuronate; D-Xylose; UDP-D-xylose; D-Glucuronate; UDP-N-acetyl-D-galactosamine; D-Arabinose; L-Arabinose; alpha-D-Glucose; D-Mannose 6-phosphate; GDP-L-fucose; D-Glucosamine; D-Galacturonate; D-Glucosamine 6-phosphate; N-Acetyl-D-glucosamine 6-phosphate; GDP-glucose; alpha-D-Galactose 1-phosphate; Chitin; ADP-glucose; CDP-glucose; UDP-D-galacturonate; D-Mannose 1-phosphate; N-Acetyl-D-mannosamine; alpha-D-Glucose 6-phosphate; Pectin; Chitosan; dTDP-glucose; UDP-L-arabinose; GDP-D-mannuronate; alpha-D-Galactose; L-Fucose; UDP-N-acetylmuramate; N-Acetyl-D-galactosamine; UDP-N-acetyl-D-mannosamine; UDP-apiose; Chitobiose; D-Galactosamine; GDP-L-galactose; 1,4-beta-D-Xylan; Arabinan; N-Acetylmuramate; L-Fucose 1-phosphate; UDP-alpha-D-galactofuranose; alpha-D-Xylose 1-phosphate; beta-L-Arabinose 1-phosphate; 1-Phospho-alpha-D-galacturonate; N-Acetyl-D-mannosamine 6-phosphate; N-Acetyl-alpha-D-glucosamine 1-phosphate; UDP-N-acetyl-3-(1-carboxyvinyl)-D-glucosamine; D-Glucuronate 1-phosphate; D-Glucosaminide; alpha-D-Glucosamine 1-phosphate; N-Acetyl-D-galactosamine 6-phosphate; D-Galactosamine 6-phosphate; UDP-6-sulfoquinovose; GDP-L-gulose; alpha-D-Arabinopyranose 1-phosphate; N-Acetylmuramic acid 6-phosphate; GDP-D-arabinopyranose; N-Acetyl-alpha-D-galactosamine 1-phosphate; UDP-L-arabinofuranose; 1,6-Anhydro-N-acetyl-beta-muramate; N-Acetylmuramic acid alpha-1-phosphate; alpha-D-Galactosamine 1-phosphate

Modules complete in this genome:
- GDP-Man biosynthesis, Fru-6P => GDP-Man (M01000)

Related pathways:
- Glycolysis / Gluconeogenesis; Pentose and glucuronate interconversions; Fructose and mannose metabolism; Galactose metabolism; Ascorbate and aldarate metabolism; Starch and sucrose metabolism; Streptomycin biosynthesis; Polyketide sugar unit biosynthesis; Acarbose and validamycin biosynthesis; Lipopolysaccharide biosynthesis; Biosynthesis of various nucleotide sugars; Peptidoglycan biosynthesis
